Ligand: IFN-OMEGA-2
Organism: Sus scrofa

Receptors in cell-cell communication lists:
- IFNAR1 (Interferon alpha/beta receptor 1): listed by ConnectomeDB2025; inferred from the human pair; PMID 17174979, 1834641
- IFNAR2: listed by ConnectomeDB2025; inferred from the human pair; PMID 17174979, 21854986